Clusters of the STRING functional association network
Organism: Zunongwangia profunda SM-A87

Mixed, incl. Enoyl-(Acyl carrier protein) reductase, and 2-dehydro-3-deoxy-D-gluconate 5-dehydrogenase activity: ZPR_0997, ZPR_RS04780, ZPR_RS04785, ZPR_RS04790, ZPR_RS23665, ZPR_RS23670
Mixed, incl. Electron transport chain, and TPM domain: ZPR_RS23315, feoB, ZPR_RS01200, ZPR_0247, ZPR_RS01205, rseP, ZPR_RS02185, ZPR_RS02220, ZPR_RS02765, ZPR_RS02770, nrfD, ZPR_RS02780, ZPR_RS02785, ZPR_RS02790, ZPR_RS02795, ZPR_RS02800, ctaB, ZPR_RS02860, ZPR_RS02865, ZPR_RS02870, ZPR_RS02875, ZPR_RS02880, ZPR_RS02885, ZPR_RS02890, ZPR_RS03765, ZPR_RS03770, ZPR_RS03775, ZPR_RS03780, ZPR_RS03785, ZPR_RS06225, coxB, ctaD, ZPR_RS06700, ZPR_RS06705, ctaF, ZPR_RS06715, ZPR_RS06720, ZPR_RS06725, ZPR_RS10150, ZPR_RS10920, ZPR_RS10925, ccoS, ccoN, ZPR_RS10940, ZPR_RS10945, ccoG, ZPR_RS10955, ZPR_RS10960, ZPR_RS13930, ZPR_RS14720, ZPR_RS15470, ZPR_RS15660, ZPR_RS15665, ZPR_RS15670, ZPR_RS15675, ZPR_RS17665, ZPR_RS18635, ZPR_RS19150, ZPR_RS21230, ZPR_RS21235
Mixed, incl. Electron transport chain, and 4Fe-4S ferredoxin-type, iron-sulphur binding domain: ZPR_RS23315, feoB, ZPR_RS01200, ZPR_0247, ZPR_RS01205, rseP, ZPR_RS02185, ZPR_RS02220, ZPR_RS02765, ZPR_RS02770, nrfD, ZPR_RS02780, ZPR_RS02785, ZPR_RS02790, ZPR_RS02795, ZPR_RS02800, ctaB, ZPR_RS02860, ZPR_RS02865, ZPR_RS02870, ZPR_RS02875, ZPR_RS02880, ZPR_RS02885, ZPR_RS02890, ZPR_RS06225, coxB, ctaD, ZPR_RS06700, ZPR_RS06705, ctaF, ZPR_RS06715, ZPR_RS06720, ZPR_RS06725, ZPR_RS10150, ZPR_RS10920, ZPR_RS10925, ccoS, ccoN, ZPR_RS10940, ZPR_RS10945, ccoG, ZPR_RS10955, ZPR_RS10960, ZPR_RS13930, ZPR_RS14720, ZPR_RS15470, ZPR_RS17665, ZPR_RS18635, ZPR_RS19150, ZPR_RS21230, ZPR_RS21235
Mixed, incl. Electron transport chain, and 4Fe-4S ferredoxin-type, iron-sulphur binding domain: ZPR_RS02185, ZPR_RS02220, ZPR_RS02765, ZPR_RS02770, nrfD, ZPR_RS02780, ZPR_RS02785, ZPR_RS02790, ZPR_RS02795, ZPR_RS02800, ctaB, ZPR_RS02860, ZPR_RS02865, ZPR_RS02870, ZPR_RS02875, ZPR_RS02880, ZPR_RS02885, ZPR_RS02890, ZPR_RS06225, coxB, ctaD, ZPR_RS06700, ZPR_RS06715, ZPR_RS06720, ZPR_RS10150, ZPR_RS10920, ZPR_RS10925, ccoS, ccoN, ZPR_RS10940, ZPR_RS10945, ccoG, ZPR_RS10955, ZPR_RS10960, ZPR_RS13930, ZPR_RS14720, ZPR_RS15470, ZPR_RS17665, ZPR_RS19150, ZPR_RS21230, ZPR_RS21235
Mixed, incl. Oxidoreduction-driven active transmembrane transporter activity, and Cytochrome c: ZPR_RS02185, ZPR_RS02220, ZPR_RS02765, ZPR_RS02770, nrfD, ZPR_RS02780, ZPR_RS02785, ZPR_RS02790, ZPR_RS02795, ZPR_RS02800, ctaB, ZPR_RS02860, ZPR_RS02865, ZPR_RS02870, ZPR_RS06225, coxB, ctaD, ZPR_RS06700, ZPR_RS06715, ZPR_RS06720, ZPR_RS10150, ZPR_RS13930, ZPR_RS14720, ZPR_RS15470, ZPR_RS17665, ZPR_RS19150, ZPR_RS21230, ZPR_RS21235
Mixed, incl. Oxidoreduction-driven active transmembrane transporter activity, and Cytochrome c: ZPR_RS02185, ZPR_RS02765, ZPR_RS02770, nrfD, ZPR_RS02780, ZPR_RS02785, ZPR_RS02790, ZPR_RS02795, ZPR_RS02800, ctaB, ZPR_RS02860, ZPR_RS02865, ZPR_RS02870, ZPR_RS06225, coxB, ctaD, ZPR_RS06700, ZPR_RS06715, ZPR_RS06720, ZPR_RS10150, ZPR_RS14720, ZPR_RS19150
Oxidoreduction-driven active transmembrane transporter activity, and Cytochrome c: ZPR_RS02185, ZPR_RS02795, ZPR_RS02800, ctaB, ZPR_RS02860, ZPR_RS02865, ZPR_RS02870, ZPR_RS06225, coxB, ctaD, ZPR_RS06700, ZPR_RS06715, ZPR_RS06720, ZPR_RS10150, ZPR_RS14720, ZPR_RS19150
Cytochrome-c oxidase activity: ZPR_RS02795, ZPR_RS02800, ZPR_RS02860, ZPR_RS02865, coxB, ctaD, ZPR_RS06700
Mixed, incl. Rieske iron-sulphur protein, and Quinone binding: ZPR_RS02185, ZPR_RS06225, ZPR_RS06715, ZPR_RS06720, ZPR_RS10150, ZPR_RS19150
Mixed, incl. Oxidoreductase activity, acting on CH or CH2 groups, and Cytochrome c: ZPR_RS02770, nrfD, ZPR_RS02780, ZPR_RS02785, ZPR_RS02790
Mixed, incl. Cytochrome complex, and 4Fe-4S binding domain: ccoN, ZPR_RS10940, ZPR_RS10945, ccoG, ZPR_RS10955
Mixed, incl. Small ribosomal subunit, and Ribosomal protein S13-like, H2TH: rpsD, rpsK, rpsM, infA, rpsE, rpsH
Mixed, incl. Peptidase family M50, and Nucleoside recognition: ZPR_RS23315, feoB, ZPR_RS01200, ZPR_0247, ZPR_RS01205, rseP
TPM domain, and MerR-type HTH domain: ZPR_RS03765, ZPR_RS03770, ZPR_RS03775, ZPR_RS03780, ZPR_RS03785
Mixed, incl. Aromatic amino acid family catabolic process, and Reactive oxygen species metabolic process: ZPR_RS00920, hppD, ZPR_RS00930, ZPR_RS00935, ZPR_RS00940, ZPR_RS00950, ZPR_RS00955, ZPR_RS00960, ZPR_RS00965, ZPR_RS01310, nbaC, ZPR_RS01805, ZPR_RS02315, ZPR_RS03805, fahA, ZPR_RS11570, ZPR_RS12270, ZPR_RS14920, ZPR_RS16770, katG, kmo, kynU, ZPR_RS20310
Mixed, incl. Aromatic amino acid family catabolic process, and Catalase activity: ZPR_RS00920, hppD, ZPR_RS00935, ZPR_RS01310, nbaC, ZPR_RS01805, ZPR_RS02315, ZPR_RS03805, fahA, ZPR_RS11570, ZPR_RS12270, ZPR_RS14920, ZPR_RS16770, katG, kmo, kynU, ZPR_RS20310
Mixed, incl. Tryptophan catabolic process, and Catalase activity: ZPR_RS00935, ZPR_RS01310, nbaC, ZPR_RS01805, ZPR_RS02315, ZPR_RS11570, ZPR_RS14920, ZPR_RS16770, katG, kmo, kynU, ZPR_RS20310
Catalase activity, and Superoxide dismutase activity: ZPR_RS01310, nbaC, ZPR_RS01805, ZPR_RS11570, ZPR_RS14920, katG
Tryptophan catabolic process, and Alanine catabolic process: ZPR_RS00935, ZPR_RS02315, ZPR_RS16770, kmo, kynU, ZPR_RS20310
Styrene degradation, and Diol metabolic process: ZPR_RS00920, hppD, ZPR_RS03805, fahA, ZPR_RS12270
Mixed, incl. Endonuclease I, and TonB-dependent receptor, conserved site: ZPR_RS00930, ZPR_RS00940, ZPR_RS00950, ZPR_RS00955, ZPR_RS00960, ZPR_RS00965
Mixed, incl. Thioredoxin domain, and Glutathione metabolism: ZPR_RS01465, ZPR_RS01470, ZPR_RS23980, ZPR_RS22380, ZPR_RS03710, ZPR_RS04195, ZPR_RS05775, ZPR_1335, ZPR_RS06380, ZPR_RS06385, ZPR_RS22455, ZPR_RS07545, ZPR_RS07990, ZPR_RS08605, ZPR_RS23585, ZPR_RS08610, ZPR_RS08620, msrB, ZPR_RS09445, ggt, msrA, ZPR_RS12115, ZPR_RS12125, ZPR_RS12130, ZPR_RS15435, ZPR_RS15615, ZPR_RS22660, msrA-2, ZPR_RS19035, ZPR_RS20600, ZPR_RS20605, ZPR_RS21805
Glutathione metabolism, and Thioredoxin domain: ZPR_RS22380, ZPR_RS03710, ZPR_RS04195, ZPR_RS05775, ZPR_1335, ZPR_RS06380, ZPR_RS06385, ZPR_RS22455, ZPR_RS07545, ZPR_RS07990, ZPR_RS08605, ZPR_RS23585, ZPR_RS08610, ZPR_RS08620, msrB, ZPR_RS09445, ggt, msrA, ZPR_RS15435, ZPR_RS15615, msrA-2, ZPR_RS19035, ZPR_RS20600, ZPR_RS20605, ZPR_RS21805
Mixed, incl. Oxidoreductase activity, acting on a sulfur group of donors, disulfide as acceptor, and Domain of unknown function DUF4369: ZPR_RS22380, ZPR_RS04195, ZPR_RS06385, ZPR_RS22455, ZPR_RS08605, ZPR_RS23585, ZPR_RS08610, ZPR_RS08620, msrB, msrA, ZPR_RS15435, ZPR_RS15615, msrA-2
Peptide-methionine (R)-S-oxide reductase activity, and Peptide methionine sulfoxide reductase: ZPR_RS06385, ZPR_RS22455, msrB, msrA, msrA-2
rRNA-binding, and Protein transport by the Sec complex: secY, rplO, rpmD, rplR, rplF, rplE, rplX, rpmC, rplV, rplW, rplC
Omega peptidase activity, and Aminopeptidase N-like , N-terminal domain: ZPR_RS05775, ZPR_RS07990, ZPR_RS09445, ggt
Mixed, incl. Protein transport by the Sec complex, and KOW (Kyprides, Ouzounis, Woese) motif.: secY, rplO, rplR, rplF, rplE, rplX
Mixed, incl. Latent infection - Other responses of Mtb to phagocytosis, and Ferric uptake regulator family: hflX, trxA, ZPR_RS01390, ZPR_RS02305, trmB, ZPR_RS02405, ZPR_RS02410, ZPR_RS02415, ZPR_RS02420, ZPR_RS02425, ZPR_RS02430, ZPR_RS04070, ZPR_RS04435, ZPR_RS05900, ZPR_RS07950, ZPR_RS08525, trxB, ZPR_2852, nhaC, ZPR_RS13545, ZPR_RS13550, ZPR_RS13555, tpx, ZPR_RS13565, ZPR_RS15105, ZPR_RS17170, ZPR_RS18850
Mixed, incl. Response to superoxide, and Fe-S cluster assembly domain superfamily: hflX, trmB, ZPR_RS02405, ZPR_RS02410, ZPR_RS02415, ZPR_RS02420, ZPR_RS02425, ZPR_RS02430, ZPR_RS04070, ZPR_RS04435, trxB, ZPR_RS17170, trxA
Response to superoxide, and Thioredoxin: ZPR_RS02425, ZPR_RS02430, ZPR_RS04435, trxB, ZPR_RS17170, trxA
Fe-S cluster assembly domain superfamily, and RNA (guanine-N7)-methylation: trmB, ZPR_RS02405, ZPR_RS02410, ZPR_RS02415, ZPR_RS02420
Mixed, incl. Peroxiredoxin activity, and Ferric uptake regulator family: ZPR_RS02305, ZPR_RS05900, ZPR_RS07950, ZPR_RS08525, ZPR_2852, nhaC, ZPR_RS13545, ZPR_RS13550, ZPR_RS13555, tpx, ZPR_RS13565, ZPR_RS15105, ZPR_RS18850
Mixed, incl. C-terminal domain of 1-Cys peroxiredoxin, and Redoxin: ZPR_RS13545, ZPR_RS13550, ZPR_RS13555, tpx, ZPR_RS13565
Mixed, incl. Ferric uptake regulator family, and CoA-binding: ZPR_RS02305, ZPR_RS05900, ZPR_RS07950, ZPR_RS08525, ZPR_RS15105, ZPR_RS18850
Mixed, incl. Ubiquinone and other terpenoid-quinone biosynthesis, and FAD dependent oxidoreductase: trpS, ZPR_RS03000, ZPR_1711, ZPR_RS08115, ZPR_RS08120, ZPR_RS08125, menD, ZPR_RS08140, ZPR_RS08145, menB, ZPR_RS08740, ZPR_RS14485, ZPR_RS14490, ZPR_RS14495, ZPR_RS14500, ZPR_RS14510, ZPR_RS14515, menA, ZPR_RS19590
Ubiquinone and other terpenoid-quinone biosynthesis, and Phospholipase/Carboxylesterase: ZPR_1711, ZPR_RS08115, ZPR_RS08120, ZPR_RS08125, menD, ZPR_RS08140, ZPR_RS08145, menB, ZPR_RS14500, ZPR_RS14510, ZPR_RS14515, menA
Menaquinone biosynthesis, and ADC synthase: ZPR_RS08120, ZPR_RS08125, menD, menB, menA
Mixed, incl. RF-1 domain, and Nucleoside transport: ZPR_RS21095, arfB, ZPR_RS21120, pnuC, ZPR_RS21130, ZPR_RS21135, ZPR_RS21140
Mixed, incl. Peptidase S1, PA clan, and Methyltransferase domain: ZPR_RS05460, ZPR_RS06785, ZPR_RS06790, ZPR_RS13200, ZPR_RS13205, ZPR_RS22575, ZPR_RS13215
